Organism: Dyella thiooxydans. Proteins placed by automatic annotation (unreviewed entries).

Member: acetate CoA-transferase (EC 2.8.3.8). Genes: ATSB10_21450 (A0A169GTX5)
  an acyl-CoA + acetate = a carboxylate + acetyl-CoA [RHEA:13381]

Pathway: succinyl-CoA degradation (ketone metabolism) in Dyella thiooxydans.
